# Cytoskeleton in muscle cells - Acidiphilium cryptum
KEGG pathway acr04820
Organism: Acidiphilium cryptum (Prokaryotes > Bacteria > Alphaproteobacteria > Acidiphilium)
Projected from a reference pathway through KEGG orthologs, so not all of it need apply to this organism.
Class: Cellular Processes > Cell motility

Genes
* Acry_1166: Collagen triple helix repeat protein [K06236]
* Acry_0167: enolase [K01689; EC 4.2.1.11]
